A KEGG organism pathway
Organism: Sediminibacterium longum (Prokaryotes > Bacteria > Bacteroidota > Sediminibacterium)
Genes are placed on KEGG's reference pathway by orthology. The organism may not use every step.
Only part of this genome's gene assignments is listed here.

Genes
  ppk1 (KACHI17_09360): polyphosphate kinase [K00937; EC 2.7.4.1]
  rho (KACHI17_19330): transcription termination factor Rho [K03628]

Name of this pathway: RNA degradation - Sediminibacterium longum
KEGG pathway slog03018
Class: Genetic Information Processing > Folding, sorting and degradation
